ORGLA06G0151200 targets
Oryza glaberrima, PlantRegMap

Method: promoter motif matches that lie in conserved elements or pass the FunTFBS conservation filter

Targets with a functional binding site (FunTFBS) (44):
EPlOGLG00000001842 EPlOGLG00000004283 EPlOGLG00000005243 EPlOGLG00000010382 EPlOGLG00000011826 EPlOGLG00000012401 EPlOGLG00000013424 EPlOGLG00000015365 EPlOGLG00000015472 EPlOGLG00000015514 EPlOGLG00000018730 EPlOGLG00000019285 EPlOGLG00000019427 EPlOGLG00000022054 EPlOGLG00000029875 EPlOGLG00000029960 EPlOGLG00000030191 EPlOGLG00000030256 EPlOGLG00000039896 EPlOGLG00000040227 ORGLA01G0196700 ORGLA02G0014700 ORGLA02G0261100 ORGLA02G0297400 ORGLA03G0259900
ORGLA04G0248700 ORGLA05G0012200 ORGLA05G0153200 ORGLA05G0172600 ORGLA05G0227500 ORGLA05G0228100 ORGLA06G0025400 ORGLA06G0222500 ORGLA06G0282900 ORGLA07G0179400 ORGLA07G0189400 ORGLA08G0073500 ORGLA08G0174000 ORGLA08G0218100 ORGLA09G0028300 ORGLA09G0043700 ORGLA09G0143600 ORGLA11G0050000 ORGLA12G0095700

Targets with a motif in a conserved element (139):
EPlOGLG00000000036, EPlOGLG00000000058, EPlOGLG00000000105, EPlOGLG00000000131, EPlOGLG00000000171, EPlOGLG00000001028, EPlOGLG00000003245, EPlOGLG00000003431, EPlOGLG00000004454, EPlOGLG00000004618, EPlOGLG00000007200, EPlOGLG00000008794, EPlOGLG00000009867, EPlOGLG00000010980, EPlOGLG00000011428, EPlOGLG00000012506, EPlOGLG00000012784, EPlOGLG00000013074, EPlOGLG00000013371, EPlOGLG00000014699, EPlOGLG00000015567, EPlOGLG00000016731, EPlOGLG00000017839, EPlOGLG00000018922, EPlOGLG00000018923,
EPlOGLG00000022009, EPlOGLG00000022078, EPlOGLG00000022456, EPlOGLG00000022701, EPlOGLG00000023099, EPlOGLG00000025001, EPlOGLG00000028446, EPlOGLG00000029513, EPlOGLG00000029773, EPlOGLG00000030224, EPlOGLG00000030257, EPlOGLG00000030648, EPlOGLG00000030978, EPlOGLG00000031971, EPlOGLG00000031995, EPlOGLG00000035199, EPlOGLG00000035549, EPlOGLG00000035625, EPlOGLG00000036537, EPlOGLG00000037035, EPlOGLG00000037062, EPlOGLG00000038933, EPlOGLG00000039917, EPlOGLG00000040157, EPlOGLG00000041005,
ORGLA01G0062300, ORGLA01G0073600, ORGLA01G0099900, ORGLA01G0208300, ORGLA01G0227000, ORGLA01G0228700, ORGLA01G0231500, ORGLA01G0243800, ORGLA01G0261500, ORGLA01G0282900, ORGLA01G0301500, ORGLA01G0334900, ORGLA01G0337800, ORGLA01G0378400, ORGLA01G0378500, ORGLA02G0006900, ORGLA02G0096900, ORGLA02G0103200, ORGLA02G0195700, ORGLA02G0242900, ORGLA03G0041700, ORGLA03G0052900, ORGLA03G0053000, ORGLA03G0065300, ORGLA03G0077700,
ORGLA03G0100600, ORGLA03G0123000, ORGLA03G0128700, ORGLA03G0157800, ORGLA03G0161800, ORGLA03G0164900, ORGLA03G0166500, ORGLA03G0186500, ORGLA03G0190400, ORGLA03G0210800, ORGLA03G0301600, ORGLA03G0309800, ORGLA03G0318800, ORGLA03G0324500, ORGLA03G0340800, ORGLA03G0358300, ORGLA03G0364500, ORGLA03G0401500, ORGLA04G0062100, ORGLA04G0118100, ORGLA04G0263000, ORGLA05G0042400, ORGLA05G0092800, ORGLA05G0226400, ORGLA05G0237600,
ORGLA06G0004500, ORGLA06G0016300, ORGLA06G0047900, ORGLA06G0105100, ORGLA06G0133700, ORGLA06G0190900, ORGLA06G0201500, ORGLA06G0207600, ORGLA06G0236500, ORGLA06G0286200, ORGLA06G0301600, ORGLA07G0025500, ORGLA07G0042100, ORGLA07G0076400, ORGLA07G0155200, ORGLA07G0193900, ORGLA07G0197800, ORGLA07G0260700, ORGLA08G0025600, ORGLA08G0148400, ORGLA08G0231900, ORGLA09G0003000, ORGLA09G0006500, ORGLA09G0101500, ORGLA09G0105800,
ORGLA10G0014700, ORGLA10G0118500, ORGLA10G0141300, ORGLA11G0025300, ORGLA11G0030700, ORGLA11G0100000, ORGLA11G0122300, ORGLA11G0189700, ORGLA12G0028900, ORGLA12G0051500, ORGLA12G0054000, ORGLA12G0117300, ORGLA12G0201300, ORGLA12G0203400
